Glutathione biosynthesis in Aquirhabdus parva

Class: Sulfur metabolism. Proteins placed by automatic annotation (unreviewed entries).

Sub-pathway: glutathione from L-cysteine and L-glutamate
Step 1 of 2: glutamate--cysteine ligase (EC 6.3.2.2). Genes: gshA (HYN46_15895, A0A345PA83)
  L-cysteine + L-glutamate + ATP = gamma-L-glutamyl-L-cysteine + ADP + phosphate + H(+) [RHEA:13285]
Step 2 of 2: glutathione synthase (EC 6.3.2.3). Genes: gshB (HYN46_01000, A0A345PAX9)
  gamma-L-glutamyl-L-cysteine + glycine + ATP = glutathione + ADP + phosphate + H(+) [RHEA:13557]
